Organism: Vibrio fluvialis PG41
Category: Metabolic
Propagated by homology from PW002109

Summary
Cyclopropane fatty acids (CFA) are synthesized by the modification of an unsaturated bond of acyl chains of phospholipid bilayers by methylenation via cyclopropane fatty acyl phospholipid synthase. CFA phospholipid synthase is a unique enzyme in that it acts on the nonpolar part of the phospholipids. The bond that is modified is about nine to eleven carbon atoms from the glycerol backbone. S-adenosyl-L-methionine donates a methylene group to the cis double bond of the unsaturated fatty acid. CFA synthase acts on phosphatidylethanolamine, phosphatidylglycerol and phosphatidylcholine. Cyclopropane fatty acids in the cytoplasmic membrane protect cells from ethanol, high osmotic pressure and other environmental stressors.

Compounds and other labels in the diagram
a [phospholipid] cyclopropane fatty acid; a [phospholipid] olefinic fatty acid; Hydrogen Ion; S-Adenosylhomocysteine; S-Adenosylmethionine

Pathway: Cyclopropane Fatty Acid (CFA) Biosynthesis (PW334956)